L-serine biosynthesis in Syntrophotalea acetylenica

Class: Amino-acid biosynthesis. Proteins placed by automatic annotation (unreviewed entries).

Sub-pathway: L-serine from 3-phospho-D-glycerate
Step 1 of 3: phosphoglycerate dehydrogenase (EC 1.1.1.95); 2-oxoglutarate reductase (EC 1.1.1.399). Genes: A7E75_07005 (A0A1L3GFZ6), A7E75_08080 (A0A1L3GGA1)
  (2R)-3-phosphoglycerate + NAD(+) = 3-phosphooxypyruvate + NADH + H(+) [RHEA:12641]
  (R)-2-hydroxyglutarate + NAD(+) = 2-oxoglutarate + NADH + H(+) [RHEA:49612]
Step 3 of 3: phosphoserine phosphatase (EC 3.1.3.3). Genes: A7E75_04855 (A0A1L3GEP8)
  O-phospho-L-serine + H2O = L-serine + phosphate [RHEA:21208]
  O-phospho-D-serine + H2O = D-serine + phosphate [RHEA:24873]
